ecModel_batch_curated (Yeast-Species-GEMs, ec_Komagataella_pastoris_GEM): Reactions with no subsystem (part 3 of 17)
Organism: Komagataella pastoris
3326 reactions and 582 genes.

440. D-glucitol:DP+ oxidoreductase (reversible), EC 1.1.1.289
   D-glucitol + NADP(+) -> H+ + L-sorbose + NADPH  (cytoplasm)
   Genes: C4R8U2_KOMPG

441. D-glucitol:DP+ oxidoreductase, EC 1.1.1.289
   H+ + L-sorbose + NADPH -> D-glucitol + NADP(+)  (cytoplasm)
   Genes: C4R8U2_KOMPG

442. L-rhamnose:DP+ 1-oxidoreductase (reversible), EC 1.1.1.377, 1.1.1.378
   NADP(+) + L-rhamnose -> H+ + NADPH + L-rhamnono-1,4-lactone  (cytoplasm)
   Genes: C4R7K6_KOMPG

443. L-rhamno-1,4-lactone lactonohydrolase, EC 3.1.1.65
   H2O + L-rhamnono-1,4-lactone -> H+ + L-rhamnonate  (cytoplasm)
   Genes: C4R7K7_KOMPG

444. L-Rhamnonate hydro-lyase, EC 4.2.1.90
   L-rhamnonate -> H2O + 2-dehydro-3-deoxy-L-rhamnonate  (cytoplasm)
   Genes: C4R7K6_KOMPG

445. L-rhamnose:DP+ 1-oxidoreductase, EC 1.1.1.377, 1.1.1.378
   H+ + NADPH + L-rhamnono-1,4-lactone -> NADP(+) + L-rhamnose  (cytoplasm)
   Genes: C4R7K6_KOMPG

446. L-rhamnose:D+ 1-oxidoreductase (reversible), EC 1.1.1.378
   NAD + L-rhamnose -> H+ + NADH + L-rhamnono-1,4-lactone  (cytoplasm)
   Genes: C4R7K6_KOMPG

447. L-rhamnose:D+ 1-oxidoreductase, EC 1.1.1.378
   H+ + NADH + L-rhamnono-1,4-lactone -> NAD + L-rhamnose  (cytoplasm)
   Genes: C4R7K6_KOMPG

448. L-rhamnofuranose:D+ 1-oxidoreductase (reversible), EC 1.1.1.173
   H+ + NADH + L-rhamnono-1,4-lactone -> NAD + L-rhamnofuranose  (cytoplasm)
   Genes: C4R7K6_KOMPG

449. L-rhamnofuranose:D+ 1-oxidoreductase, EC 1.1.1.173
   NAD + L-rhamnofuranose -> H+ + NADH + L-rhamnono-1,4-lactone  (cytoplasm)
   Genes: C4R7K6_KOMPG

450. L-sorbose transport (reversible)
   L-sorbose [cytoplasm] -> L-sorbose [extracellular]
   Genes: HXT15 [YDL245C] or HXT7 [YDR342C] or HXT6 [YDR343C] or HXT3 [YDR345C] or HXT13 [YEL069C] or HXT10 [YFL011W] or HXT4 [YHR092C] or HXT1 [YHR094C] or HXT5 [C4QYV2_KOMPG] or HXT8 [YJL214W] or HXT9 [YJL219W] or HXT16 [YJR158W] or HXT2 [YMR011W] or HXT17 [YNR072W] or HXT11 [YOL156W]

451. L-sorbose transport
   L-sorbose [extracellular] -> L-sorbose [cytoplasm]
   Genes: HXT15 [YDL245C] or HXT7 [YDR342C] or HXT6 [YDR343C] or HXT3 [YDR345C] or HXT13 [YEL069C] or HXT10 [YFL011W] or HXT4 [YHR092C] or HXT1 [YHR094C] or HXT5 [C4QYV2_KOMPG] or HXT8 [YJL214W] or HXT9 [YJL219W] or HXT16 [YJR158W] or HXT2 [YMR011W] or HXT17 [YNR072W] or HXT11 [YOL156W]

452. D-Iditol:NAD+ 2-oxidoreductase (reversible), EC 1.1.1.14
   H+ + L-sorbose + NADH -> NAD + L-iditol  (cytoplasm)
   Genes: SOR2 [YDL246C]

453. D-Iditol:NAD+ 2-oxidoreductase, EC 1.1.1.14
   NAD + L-iditol -> H+ + L-sorbose + NADH  (cytoplasm)
   Genes: SOR2 [YDL246C]

454. xylitol transport (reversible)
   xylitol [cytoplasm] -> xylitol [extracellular]
   Genes: HXT15 [YDL245C] or FPS1 [C4R8X5_KOMPG]

455. xylitol transport
   xylitol [extracellular] -> xylitol [cytoplasm]
   Genes: HXT15 [YDL245C] or FPS1 [C4R8X5_KOMPG]

456. pyridoxine symport (reversible)
   H+ [cytoplasm] + pyridoxine [cytoplasm] -> H+ [extracellular] + pyridoxine [extracellular]
   Genes: TPN1 [C4QVE0_KOMPG]

457. pyridoxine symport
   H+ [extracellular] + pyridoxine [extracellular] -> H+ [cytoplasm] + pyridoxine [cytoplasm]
   Genes: TPN1 [C4QVE0_KOMPG]

458. 4-hydroxybenzoate formation
   4-hydroxybenzoyl-CoA + H2O -> 4-hydroxybenzoate + CoA + H+  (mitochondrion)

459. 4-hydroxybenzoate transport (reversible)
   4-hydroxybenzoate [mitochondrion] -> 4-hydroxybenzoate [cytoplasm]

460. 4-hydroxybenzoate transport
   4-hydroxybenzoate [cytoplasm] -> 4-hydroxybenzoate [mitochondrion]

461. glycine C-acetyltransferase
   CoA + L-2-amino-3-oxobutanoate -> acetyl-CoA + L-glycine  (cytoplasm)

462. NADH dehydrogenase, cytosolic/mitochondrial, EC 1.6.5.9
   H+ [cytoplasm] + NADH [cytoplasm] + ubiquinone-6 [mitochondrion] -> NAD [cytoplasm] + ubiquinol-6 [mitochondrion]
   Genes: NDE2 [YDL085W] or NDE1 [C4QY16_KOMPG]

463. nucleoside diphosphatase, EC 3.6.1.42
   H2O + UDP -> H+ + phosphate + UMP  (Golgi)
   Genes: GDA1 [C4R6M2_KOMPG]

464. UMP transport (reversible)
   UMP [Golgi] -> UMP [cytoplasm]

465. UMP transport
   UMP [cytoplasm] -> UMP [nucleus]

466. UMP transport (reversible)
   UMP [nucleus] -> UMP [cytoplasm]

467. RNA pseudoreaction
   0.0445348 AMP + 0.0432762 CMP + 0.0445348 GMP + 0.0579921 UMP -> RNA  (cytoplasm)

468. UMP transport
   UMP [cytoplasm] -> UMP [Golgi]

469. UMP transport
   UMP [cytoplasm] -> UMP [endoplasmic reticulum]

470. UDP-N-acetyl-D-glucosamine:dolichyl-phosphate N-acetyl-D-glucosamine phosphotransferase (reversible), EC 2.7.8.15
   N-Acetyl-D-glucosaminyldiphosphodolichol + UMP -> dolichyl phosphate + UDP-N-acetyl-alpha-D-glucosamine  (endoplasmic reticulum)
   Genes: ALG7 [C4R1K2_KOMPG]

471. UDP-N-acetyl-D-glucosamine:dolichyl-phosphate N-acetyl-D-glucosamine phosphotransferase, EC 2.7.8.15
   dolichyl phosphate + UDP-N-acetyl-alpha-D-glucosamine -> N-Acetyl-D-glucosaminyldiphosphodolichol + UMP  (endoplasmic reticulum)
   Genes: ALG7 [C4R1K2_KOMPG]

472. UDP-N-acetylglucosamine transferase subunit ALG14 (Asparagine-linked glycosylation protein 14) (No1)
   UDP-N-acetyl-alpha-D-glucosamine [endoplasmic reticulum] + N-Acetyl-D-glucosaminyldiphosphodolichol [endoplasmic reticulum] + 0.00084175 prot_C4QYH6 [cytoplasm] + 0.00084175 prot_C4R619 [cytoplasm] -> H+ [endoplasmic reticulum] + UDP [endoplasmic reticulum] + N,N'-Chitobiosyldiphosphodolichol [endoplasmic reticulum]
   Genes: ALG14 [C4R619_KOMPG] and ALG13 [C4QYH6_KOMPG]

473. UDP-N-acetylglucosamine transferase subunit ALG14 (Asparagine-linked glycosylation protein 14) (reversible) (No1)
   H+ [endoplasmic reticulum] + UDP [endoplasmic reticulum] + N,N'-Chitobiosyldiphosphodolichol [endoplasmic reticulum] + 3.1002e-06 prot_C4QYH6 [cytoplasm] + 3.1002e-06 prot_C4R619 [cytoplasm] -> UDP-N-acetyl-alpha-D-glucosamine [endoplasmic reticulum] + N-Acetyl-D-glucosaminyldiphosphodolichol [endoplasmic reticulum]
   Genes: ALG14 [C4R619_KOMPG] and ALG13 [C4QYH6_KOMPG]

474. UDP-N-acetylglucosamine transporter YEA4
   UDP-N-acetyl-alpha-D-glucosamine [endoplasmic reticulum] -> UDP-N-acetyl-alpha-D-glucosamine [Golgi]
   Genes: YEA4 [C4QVF2_KOMPG]

475. UDP-N-acetylglucosamine transporter YEA4 (reversible)
   UDP-N-acetyl-alpha-D-glucosamine [Golgi] -> UDP-N-acetyl-alpha-D-glucosamine [endoplasmic reticulum]
   Genes: YEA4 [C4QVF2_KOMPG]

476. UDP-N-acetyl-alpha-D-glucosamine transport (reversible)
   UDP-N-acetyl-alpha-D-glucosamine [Golgi] -> UDP-N-acetyl-alpha-D-glucosamine [cytoplasm]

477. UDP-N-acetyl-alpha-D-glucosamine transport
   UDP-N-acetyl-alpha-D-glucosamine [cytoplasm] -> UDP-N-acetyl-alpha-D-glucosamine [Golgi]

478. UMP transport (reversible)
   UMP [endoplasmic reticulum] -> UMP [cytoplasm]

479. UMP transport (reversible)
   UMP [cytoplasm] -> UMP [extracellular]

480. UMP transport
   UMP [extracellular] -> UMP [cytoplasm]

481. UDPglucose:dolichyl-phosphate beta-D-glucosyltransferase, EC 2.4.1.117
   dolichyl phosphate + UDP-D-glucose -> UDP + Dolichyl beta-D-glucosyl phosphate  (endoplasmic reticulum)
   Genes: ALG5 [C4R4W6_KOMPG]

482. UDPglucose:dolichyl-phosphate beta-D-glucosyltransferase (reversible), EC 2.4.1.117
   UDP + Dolichyl beta-D-glucosyl phosphate -> dolichyl phosphate + UDP-D-glucose  (endoplasmic reticulum)
   Genes: ALG5 [C4R4W6_KOMPG]

483. dolichol phosphate transport (reversible)
   dolichyl phosphate [endoplasmic reticulum] -> dolichyl phosphate [cytoplasm]

484. dolichol phosphate transport
   dolichyl phosphate [cytoplasm] -> dolichyl phosphate [endoplasmic reticulum]

485. Dolichyl-diphosphate phosphohydrolase (reversible), EC 3.6.1.43
   dolichyl phosphate + phosphate -> H2O + Dolichyl diphosphate  (endoplasmic reticulum)
   Genes: CAX4 [C4R7C3_KOMPG]

486. Dolichyl-diphosphate phosphohydrolase, EC 3.6.1.43
   H2O + Dolichyl diphosphate -> dolichyl phosphate + phosphate  (endoplasmic reticulum)
   Genes: CAX4 [C4R7C3_KOMPG]

487. dolichyl beta-D-glucosyl phosphate:D-Glc-alpha-(1->3)-D-Glc-alpha-(1->3)-D-Man-alpha-(1->2)-D-Man-alpha-(1->2)-D-Man-alpha-(1->3)-[D-Man-alpha-(1->2)-D-Man-alpha-(1->3)-[D-Man-alpha-(1->2)-D-Man-alpha-(1->6)]-D-Man-alpha-(1->6)]-D-Man-beta-(1->4)-D-GlcNAc-beta-(1->4)-D-GlcNAc-diphosphodolichol alpha-1,2-glucosyltransferase (reversible) (No1)
   dolichyl phosphate [endoplasmic reticulum] + H+ [endoplasmic reticulum] + G00008 [endoplasmic reticulum] + 1.7147e-08 prot_C4QYK4 [cytoplasm] -> Dolichyl beta-D-glucosyl phosphate [endoplasmic reticulum] + G10599 [endoplasmic reticulum]
   Genes: DIE2 [C4QYK4_KOMPG]

488. dolichyl beta-D-glucosyl phosphate:D-Glc-alpha-(1->3)-D-Glc-alpha-(1->3)-D-Man-alpha-(1->2)-D-Man-alpha-(1->2)-D-Man-alpha-(1->3)-[D-Man-alpha-(1->2)-D-Man-alpha-(1->3)-[D-Man-alpha-(1->2)-D-Man-alpha-(1->6)]-D-Man-alpha-(1->6)]-D-Man-beta-(1->4)-D-GlcNAc-beta-(1->4)-D-GlcNAc-diphosphodolichol alpha-1,2-glucosyltransferase (No1)
   Dolichyl beta-D-glucosyl phosphate [endoplasmic reticulum] + G10599 [endoplasmic reticulum] + 1.7147e-08 prot_C4QYK4 [cytoplasm] -> dolichyl phosphate [endoplasmic reticulum] + H+ [endoplasmic reticulum] + G00008 [endoplasmic reticulum]
   Genes: DIE2 [C4QYK4_KOMPG]

489. Alpha-1,2-mannosyltransferase ALG9 (EC 2.4.1.259) (EC 2.4.1.261) (Asparagine-linked glycosylation protein 9) (Dol-P-Man:Man(6)GlcNAc(2)-PP-Dol alpha-1,2-mannosyltransferase) (Dol-P-Man:Man(8)GlcNAc(2)-PP-Dol alpha-1,2-mannosyltransferase) (reversible) (No1)
   dolichyl phosphate [endoplasmic reticulum] + H+ [endoplasmic reticulum] + G10596 [endoplasmic reticulum] + 1.7147e-08 prot_C4R326 [cytoplasm] -> dolichyl D-mannosyl phosphate [endoplasmic reticulum] + G10595 [endoplasmic reticulum]
   Genes: ALG9 [C4R326_KOMPG]

490. Alpha-1,2-mannosyltransferase ALG9 (EC 2.4.1.259) (EC 2.4.1.261) (Asparagine-linked glycosylation protein 9) (Dol-P-Man:Man(6)GlcNAc(2)-PP-Dol alpha-1,2-mannosyltransferase) (Dol-P-Man:Man(8)GlcNAc(2)-PP-Dol alpha-1,2-mannosyltransferase) (No1)
   dolichyl D-mannosyl phosphate [endoplasmic reticulum] + G10595 [endoplasmic reticulum] + 1.7147e-08 prot_C4R326 [cytoplasm] -> dolichyl phosphate [endoplasmic reticulum] + H+ [endoplasmic reticulum] + G10596 [endoplasmic reticulum]
   Genes: ALG9 [C4R326_KOMPG]

491. Alpha-1,2-mannosyltransferase ALG9 (EC 2.4.1.259) (EC 2.4.1.261) (Asparagine-linked glycosylation protein 9) (Dol-P-Man:Man(6)GlcNAc(2)-PP-Dol alpha-1,2-mannosyltransferase) (Dol-P-Man:Man(8)GlcNAc(2)-PP-Dol alpha-1,2-mannosyltransferase) (reversible) (No1)
   dolichyl phosphate [endoplasmic reticulum] + G00007 [endoplasmic reticulum] + 1.7147e-08 prot_C4R326 [cytoplasm] -> dolichyl D-mannosyl phosphate [endoplasmic reticulum] + G10597 [endoplasmic reticulum]
   Genes: ALG9 [C4R326_KOMPG]

492. Alpha-1,2-mannosyltransferase ALG9 (EC 2.4.1.259) (EC 2.4.1.261) (Asparagine-linked glycosylation protein 9) (Dol-P-Man:Man(6)GlcNAc(2)-PP-Dol alpha-1,2-mannosyltransferase) (Dol-P-Man:Man(8)GlcNAc(2)-PP-Dol alpha-1,2-mannosyltransferase) (No1)
   dolichyl D-mannosyl phosphate [endoplasmic reticulum] + G10597 [endoplasmic reticulum] + 1.7147e-08 prot_C4R326 [cytoplasm] -> dolichyl phosphate [endoplasmic reticulum] + G00007 [endoplasmic reticulum]
   Genes: ALG9 [C4R326_KOMPG]

493. Dol-P-Man:Man(7)GlcNAc(2)-PP-Dol alpha-1,6-mannosyltransferase (EC 2.4.1.260) (Asparagine-linked glycosylation protein 12) (Dolichyl-P-Man:Man(7)GlcNAc(2)-PP-dolichyl-alpha-1,6-mannosyltransferase) (Extracellular mutant protein 39) (Mannosyltransferase ALG12) (reversible) (No1)
   dolichyl phosphate [endoplasmic reticulum] + G10597 [endoplasmic reticulum] + 1.7147e-08 prot_C4R879 [cytoplasm] -> dolichyl D-mannosyl phosphate [endoplasmic reticulum] + G10596 [endoplasmic reticulum]
   Genes: ALG12 [C4R879_KOMPG]

494. Dol-P-Man:Man(7)GlcNAc(2)-PP-Dol alpha-1,6-mannosyltransferase (EC 2.4.1.260) (Asparagine-linked glycosylation protein 12) (Dolichyl-P-Man:Man(7)GlcNAc(2)-PP-dolichyl-alpha-1,6-mannosyltransferase) (Extracellular mutant protein 39) (Mannosyltransferase ALG12) (No1)
   dolichyl D-mannosyl phosphate [endoplasmic reticulum] + G10596 [endoplasmic reticulum] + 1.7147e-08 prot_C4R879 [cytoplasm] -> dolichyl phosphate [endoplasmic reticulum] + G10597 [endoplasmic reticulum]
   Genes: ALG12 [C4R879_KOMPG]

495. dolichyl beta-D-glucosyl phosphate:D-Man-alpha-(1->2)-D-Man-alpha-(1->2)-D-Man-alpha-(1->3)-[D-Man-alpha-(1->2)-D-Man-alpha-(1->3)-[D-Man-alpha-(1->2)-D-Man-alpha-(1->6)]-D-Man-alpha-(1->6)]-D-Man-beta-(1->4)-D-GlcNAc-beta-(1->4)-D-GlcNAc-diphosphodolichol alpha-1,3-glucosyltransferase (reversible) (No1)
   dolichyl phosphate [endoplasmic reticulum] + H+ [endoplasmic reticulum] + G10598 [endoplasmic reticulum] + 1.7147e-08 prot_C4R109 [cytoplasm] -> Dolichyl beta-D-glucosyl phosphate [endoplasmic reticulum] + G00007 [endoplasmic reticulum]
   Genes: ALG6 [C4R109_KOMPG]

496. dolichyl beta-D-glucosyl phosphate:D-Man-alpha-(1->2)-D-Man-alpha-(1->2)-D-Man-alpha-(1->3)-[D-Man-alpha-(1->2)-D-Man-alpha-(1->3)-[D-Man-alpha-(1->2)-D-Man-alpha-(1->6)]-D-Man-alpha-(1->6)]-D-Man-beta-(1->4)-D-GlcNAc-beta-(1->4)-D-GlcNAc-diphosphodolichol alpha-1,3-glucosyltransferase (No1)
   Dolichyl beta-D-glucosyl phosphate [endoplasmic reticulum] + G00007 [endoplasmic reticulum] + 1.7147e-08 prot_C4R109 [cytoplasm] -> dolichyl phosphate [endoplasmic reticulum] + H+ [endoplasmic reticulum] + G10598 [endoplasmic reticulum]
   Genes: ALG6 [C4R109_KOMPG]

497. dolichyl beta-D-glucosyl phosphate:D-Glc-alpha-(1->3)-D-Man-alpha-(1->2)-D-Man-alpha-(1->2)-D-Man-alpha-(1->3)-[D-Man-alpha-(1->2)-D-Man-alpha-(1->3)-[D-Man-alpha-(1->2)-D-Man-alpha-(1->6)]-D-Man-alpha-(1->6)]-D-Man-beta-(1->4)-D-GlcNAc-beta-(1->4)-D-GlcNAc-diphosphodolichol alpha-1,3-glucosyltransferase (reversible) (No1)
   dolichyl phosphate [endoplasmic reticulum] + H+ [endoplasmic reticulum] + G10599 [endoplasmic reticulum] + 1.7147e-08 prot_C4R675 [cytoplasm] -> Dolichyl beta-D-glucosyl phosphate [endoplasmic reticulum] + G10598 [endoplasmic reticulum]
   Genes: ALG8 [C4R675_KOMPG]

498. dolichyl beta-D-glucosyl phosphate:D-Glc-alpha-(1->3)-D-Man-alpha-(1->2)-D-Man-alpha-(1->2)-D-Man-alpha-(1->3)-[D-Man-alpha-(1->2)-D-Man-alpha-(1->3)-[D-Man-alpha-(1->2)-D-Man-alpha-(1->6)]-D-Man-alpha-(1->6)]-D-Man-beta-(1->4)-D-GlcNAc-beta-(1->4)-D-GlcNAc-diphosphodolichol alpha-1,3-glucosyltransferase (No1)
   Dolichyl beta-D-glucosyl phosphate [endoplasmic reticulum] + G10598 [endoplasmic reticulum] + 1.7147e-08 prot_C4R675 [cytoplasm] -> dolichyl phosphate [endoplasmic reticulum] + H+ [endoplasmic reticulum] + G10599 [endoplasmic reticulum]
   Genes: ALG8 [C4R675_KOMPG]

499. GPI mannosyltransferase 4 (EC 2.4.1.-) (GPI mannosyltransferase IV) (GPI-MT-IV) (reversible) (No1)
   dolichyl phosphate [endoplasmic reticulum] + H+ [endoplasmic reticulum] + G00140 [endoplasmic reticulum] + 1.7147e-08 prot_C4R5V3 [cytoplasm] -> dolichyl D-mannosyl phosphate [endoplasmic reticulum] + G00149 [endoplasmic reticulum]
   Genes: SMP3 [C4R5V3_KOMPG]

500. GPI mannosyltransferase 4 (EC 2.4.1.-) (GPI mannosyltransferase IV) (GPI-MT-IV) (No1)
   dolichyl D-mannosyl phosphate [endoplasmic reticulum] + G00149 [endoplasmic reticulum] + 1.7147e-08 prot_C4R5V3 [cytoplasm] -> dolichyl phosphate [endoplasmic reticulum] + H+ [endoplasmic reticulum] + G00140 [endoplasmic reticulum]
   Genes: SMP3 [C4R5V3_KOMPG]

501. Dolichyl-diphosphooligosaccharide--protein glycosyltransferase subunit STT3 (Oligosaccharyl transferase subunit STT3) (EC 2.4.99.18)
   Protein asparagine + G00008 -> H+ + Dolichyl diphosphate + G00009  (endoplasmic reticulum)
   Genes: STT3 [C4QYM7_KOMPG]

502. Dolichyl-diphosphooligosaccharide--protein glycosyltransferase subunit STT3 (Oligosaccharyl transferase subunit STT3) (EC 2.4.99.18) (reversible)
   H+ + Dolichyl diphosphate + G00009 -> Protein asparagine + G00008  (endoplasmic reticulum)
   Genes: STT3 [C4QYM7_KOMPG]

503. Mannosyl-oligosaccharide glucosidase (EC 3.2.1.106) (Processing A-glucosidase I) (Glucosidase I)
   H2O + G00009 -> G00171 + D-glucose  (endoplasmic reticulum)
   Genes: CWH41 [C4QWG2_KOMPG]

504. Glucosidase 2 subunit alpha (EC 3.2.1.84) (Alpha-glucosidase II subunit alpha) (Glucosidase II subunit alpha) (Reversal of TOR2 lethality protein 2)
   H2O + G00171 -> D-glucose + G00010  (endoplasmic reticulum)
   Genes: ROT2 [C4R1R0_KOMPG]

505. Glucosidase 2 subunit alpha (EC 3.2.1.84) (Alpha-glucosidase II subunit alpha) (Glucosidase II subunit alpha) (Reversal of TOR2 lethality protein 2) (reversible)
   D-glucose + G00010 -> H2O + G00171  (endoplasmic reticulum)
   Genes: ROT2 [C4R1R0_KOMPG]

506. Mannosyl-oligosaccharide glucosidase (EC 3.2.1.106) (Processing A-glucosidase I) (Glucosidase I) (reversible)
   G00171 + D-glucose -> H2O + G00009  (endoplasmic reticulum)
   Genes: CWH41 [C4QWG2_KOMPG]

507. Glucosidase 2 subunit alpha (EC 3.2.1.84) (Alpha-glucosidase II subunit alpha) (Glucosidase II subunit alpha) (Reversal of TOR2 lethality protein 2) (reversible)
   D-glucose + G00011 -> H2O + G00010  (endoplasmic reticulum)
   Genes: ROT2 [C4R1R0_KOMPG]

508. Glucosidase 2 subunit alpha (EC 3.2.1.84) (Alpha-glucosidase II subunit alpha) (Glucosidase II subunit alpha) (Reversal of TOR2 lethality protein 2)
   H2O + G00010 -> D-glucose + G00011  (endoplasmic reticulum)
   Genes: ROT2 [C4R1R0_KOMPG]

509. Endoplasmic reticulum mannosyl-oligosaccharide 1,2-alpha-mannosidase (EC 3.2.1.113) (ER alpha-1,2-mannosidase) (Man(9)-alpha-mannosidase) (No1)
   4 H2O [endoplasmic reticulum] + G00011 [endoplasmic reticulum] + 3.8052e-11 prot_C4R1N0 [cytoplasm] -> G00012 [endoplasmic reticulum] + 4 D-mannose [endoplasmic reticulum]
   Genes: MNS1 [C4R1N0_KOMPG]

510. Endoplasmic reticulum mannosyl-oligosaccharide 1,2-alpha-mannosidase (EC 3.2.1.113) (ER alpha-1,2-mannosidase) (Man(9)-alpha-mannosidase) (reversible) (No1)
   G00012 [endoplasmic reticulum] + 4 D-mannose [endoplasmic reticulum] + 3.8052e-11 prot_C4R1N0 [cytoplasm] -> 4 H2O [endoplasmic reticulum] + G00011 [endoplasmic reticulum]
   Genes: MNS1 [C4R1N0_KOMPG]

511. alpha 1,2-mannosyloligosaccharide alpha-D-mannohydrolase (No1)
   H2O [endoplasmic reticulum] + G00011 [endoplasmic reticulum] + 3.8052e-11 prot_C4R1N0 [cytoplasm] -> G10694 [endoplasmic reticulum] + D-mannose [endoplasmic reticulum]
   Genes: MNS1 [C4R1N0_KOMPG]

512. Initiation-specific alpha-1,6-mannosyltransferase (EC 2.4.1.232) (Outer chain elongation protein 1)
   GDP-alpha-D-mannose + G10694 -> H+ + GDP + G01813  (endoplasmic reticulum)
   Genes: OCH1 [C4QVP2_KOMPG]

513. Initiation-specific alpha-1,6-mannosyltransferase (EC 2.4.1.232) (Outer chain elongation protein 1) (reversible)
   H+ + GDP + G01813 -> GDP-alpha-D-mannose + G10694  (endoplasmic reticulum)
   Genes: OCH1 [C4QVP2_KOMPG]

514. Alpha-1,3/1,6-mannosyltransferase ALG2 (EC 2.4.1.132) (EC 2.4.1.257) (Asparagine-linked glycosylation protein 2) (GDP-Man:Man(1)GlcNAc(2)-PP-Dol alpha-1,3-mannosyltransferase) (GDP-Man:Man(1)GlcNAc(2)-PP-dolichol mannosyltransferase) (GDP-Man:Man(2)GlcNAc(2)-PP-Dol alpha-1,6-mannosyltransferase)
   GDP-alpha-D-mannose + G00003 -> H+ + GDP + G00004  (endoplasmic reticulum)
   Genes: ALG2 [C4QZ40_KOMPG]

515. GDP-D-mannose:D-Man-alpha-(1->3)-D-Man-beta-(1->4)-D-GlcNAc-beta-(1->4)-D-GlcNAc-diphosphodolichol alpha-6-mannosyltransferase, EC 2.4.1.132, 2.4.1.257
   GDP-alpha-D-mannose + G00004 -> H+ + GDP + G00005  (endoplasmic reticulum)
   Genes: ALG2 [C4QZ40_KOMPG]

516. GDP-mannose:glycolipid 1,2-alpha-D-mannosyltransferase, EC 2.4.1.131
   2 GDP-alpha-D-mannose + G00005 -> 2 H+ + 2 GDP + G10526  (endoplasmic reticulum)
   Genes: ALG11 [C4QYE3_KOMPG]

517. GDP-mannose:glycolipid 1,2-alpha-D-mannosyltransferase, EC 2.4.1.131
   2 GDP-alpha-D-mannose + G10526 -> 2 H+ + 2 GDP + G00006  (endoplasmic reticulum)
   Genes: ALG11 [C4QYE3_KOMPG]

518. GDP-mannose:glycolipid 1,2-alpha-D-mannosyltransferase (reversible), EC 2.4.1.131
   2 H+ + 2 GDP + G00006 -> 2 GDP-alpha-D-mannose + G10526  (endoplasmic reticulum)
   Genes: ALG11 [C4QYE3_KOMPG]

519. GDP-mannose:glycolipid 1,2-alpha-D-mannosyltransferase (reversible), EC 2.4.1.131
   2 H+ + 2 GDP + G10526 -> 2 GDP-alpha-D-mannose + G00005  (endoplasmic reticulum)
   Genes: ALG11 [C4QYE3_KOMPG]

520. GDP-D-mannose:D-Man-alpha-(1->3)-D-Man-beta-(1->4)-D-GlcNAc-beta-(1->4)-D-GlcNAc-diphosphodolichol alpha-6-mannosyltransferase (reversible), EC 2.4.1.132, 2.4.1.257
   H+ + GDP + G00005 -> GDP-alpha-D-mannose + G00004  (endoplasmic reticulum)
   Genes: ALG2 [C4QZ40_KOMPG]

521. Alpha-1,3/1,6-mannosyltransferase ALG2 (EC 2.4.1.132) (EC 2.4.1.257) (Asparagine-linked glycosylation protein 2) (GDP-Man:Man(1)GlcNAc(2)-PP-Dol alpha-1,3-mannosyltransferase) (GDP-Man:Man(1)GlcNAc(2)-PP-dolichol mannosyltransferase) (GDP-Man:Man(2)GlcNAc(2)-PP-Dol alpha-1,6-mannosyltransferase) (reversible)
   H+ + GDP + G00004 -> GDP-alpha-D-mannose + G00003  (endoplasmic reticulum)
   Genes: ALG2 [C4QZ40_KOMPG]

522. alpha 1,2-mannosyloligosaccharide alpha-D-mannohydrolase (reversible) (No1)
   G10694 [endoplasmic reticulum] + D-mannose [endoplasmic reticulum] + 3.8052e-11 prot_C4R1N0 [cytoplasm] -> H2O [endoplasmic reticulum] + G00011 [endoplasmic reticulum]
   Genes: MNS1 [C4R1N0_KOMPG]

523. UDP-D-glucose transport (reversible)
   UDP-D-glucose [endoplasmic reticulum] -> UDP-D-glucose [cytoplasm]

524. 1,6-beta-glucan synthase
   UDP-D-glucose [cytoplasm] -> (1->6)-beta-D-glucan [cell envelope] + H+ [cytoplasm] + UDP [cytoplasm]
   Genes: SKN1 [C4R839_KOMPG] or KRE6 [YPR159W]

525. carbohydrate pseudoreaction
   0.748514 (1->3)-beta-D-glucan [cell envelope] + 0.250092 (1->6)-beta-D-glucan [cell envelope] + 0.361415 glycogen [cytoplasm] + 0.710939 mannan [cytoplasm] + 0.138276 trehalose [cytoplasm] -> carbohydrate [cytoplasm]

526. UDP-D-glucose transport
   UDP-D-glucose [cytoplasm] -> UDP-D-glucose [endoplasmic reticulum]

527. UDP-glucose:ergosterol glucosyltransferase (No1)
   ergosterol + UDP-D-glucose + 4.2696e-07 prot_Q9Y751 -> ergosterol 3-beta-D-glucoside + H+ + UDP  (cytoplasm)
   Genes: ATG26 [ATG26_KOMPG]

528. nucleoside-diphosphatase (GDP), Golgi, EC 3.6.1.42
   GDP + H2O -> GMP + H+ + phosphate  (Golgi)
   Genes: GDA1 [C4R6M2_KOMPG]

529. GDP-mannose antiport
   GDP-alpha-D-mannose [cytoplasm] + GMP [Golgi] -> GDP-alpha-D-mannose [Golgi] + GMP [cytoplasm]
   Genes: VRG4 [C4R5Y9_KOMPG]

530. GDP-alpha-D-mannose transport (reversible)
   GDP-alpha-D-mannose [Golgi] -> GDP-alpha-D-mannose [cytoplasm]
   Genes: VRG4 [C4R5Y9_KOMPG]

531. GDP-alpha-D-mannose transport
   GDP-alpha-D-mannose [cytoplasm] -> GDP-alpha-D-mannose [Golgi]
   Genes: VRG4 [C4R5Y9_KOMPG]

532. 5'-nucleotidase (GMP)
   GMP + H2O -> guanosine + phosphate  (cytoplasm)
   Genes: C4R1F9_KOMPG

533. guanosine kinase
   ATP + guanosine -> ADP + GMP + H+  (cytoplasm)

534. GMP transport via proton symport (reversible)
   GMP [cytoplasm] + H+ [cytoplasm] -> H+ [extracellular] + GMP [extracellular]

535. GMP transport via proton symport
   H+ [extracellular] + GMP [extracellular] -> GMP [cytoplasm] + H+ [cytoplasm]

536. guanosine transport
   guanosine [cytoplasm] -> guanosine [mitochondrion]

537. thioredoxin, EC 1.11.1.15
   hydrogen peroxide + TRX1 -> 2 H2O + TRX1 disulphide  (nucleus)
   Genes: (TRX2 [C4R7E5_KOMPG] and DOT5 [C4QW96_KOMPG]) or (DOT5 [C4QW96_KOMPG] and TRX1 [YLR043C])

538. spontaneous kynurenic acid to quinaldic acid
   kynurenic acid -> quinaldic acid  (cytoplasm)

539. 2-enoyl-CoA hydratase (3-hydroxydecanoyl-CoA), EC 1.1.1.n12, 4.2.1.119
   H2O + trans-dec-2-enoyl-CoA -> (R)-3-hydroxydecanoyl-CoA  (peroxisome)
   Genes: FOX2 [C4R1Q7_KOMPG]

540. 3-hydroxyacyl-CoA dehydrogenase (3-oxodecanoyl-CoA), EC 1.1.1.n12, 4.2.1.119
   (R)-3-hydroxydecanoyl-CoA + NAD -> 3-oxodecanoyl-CoA + H+ + NADH  (peroxisome)
   Genes: FOX2 [C4R1Q7_KOMPG]

541. 2-enoyl-CoA hydratase (3-hydroxydodecanoyl-CoA), EC 1.1.1.n12, 4.2.1.119
   H2O + trans-dodec-2-enoyl-CoA -> (R)-3-hydroxylauroyl-CoA  (peroxisome)
   Genes: FOX2 [C4R1Q7_KOMPG]

542. 3-hydroxyacyl-CoA dehydrogenase (3-oxododecanoyl-CoA), EC 1.1.1.n12, 4.2.1.119
   (R)-3-hydroxylauroyl-CoA + NAD -> 3-oxolauroyl-CoA + H+ + NADH  (peroxisome)
   Genes: FOX2 [C4R1Q7_KOMPG]

543. 2-enoyl-CoA hydratase (3-hydroxytetradecanoyl-CoA), EC 1.1.1.n12, 4.2.1.119
   H2O + trans-tetradec-2-enoyl-CoA -> (S)-3-hydroxytetradecanoyl-CoA  (peroxisome)
   Genes: FOX2 [C4R1Q7_KOMPG]

544. 3-hydroxyacyl-CoA dehydrogenase (3-oxotetradecanoyl-CoA), EC 1.1.1.n12, 4.2.1.119
   (S)-3-hydroxytetradecanoyl-CoA + NAD -> 3-oxotetradecanoyl-CoA + H+ + NADH  (peroxisome)
   Genes: FOX2 [C4R1Q7_KOMPG]

545. 2-enoyl-CoA hydratase (3-hydroxyhexadecanoyl-CoA), EC 1.1.1.n12, 4.2.1.119
   H2O + hexadec-2-enoyl-CoA -> (S)-3-hydroxypalmitoyl-CoA  (peroxisome)
   Genes: FOX2 [C4R1Q7_KOMPG]

546. 3-hydroxyacyl-CoA dehydrogenase (3-oxohexadecanoyl-CoA), EC 1.1.1.n12, 4.2.1.119
   (S)-3-hydroxypalmitoyl-CoA + NAD -> 3-oxopalmitoyl-CoA + H+ + NADH  (peroxisome)
   Genes: FOX2 [C4R1Q7_KOMPG]

547. 2-enoyl-CoA hydratase (3-hydroxyoctadecanoyl-CoA), EC 1.1.1.n12, 4.2.1.119
   H2O + trans-octadec-2-enoyl-CoA -> 3-hydroxyoctadecanoyl-CoA  (peroxisome)
   Genes: FOX2 [C4R1Q7_KOMPG]

548. 3-hydroxyacyl-CoA dehydrogenase (3-oxooctadecanoyl-CoA), EC 1.1.1.n12, 4.2.1.119
   3-hydroxyoctadecanoyl-CoA + NAD -> 3-oxooctadecanoyl-CoA + H+ + NADH  (peroxisome)
   Genes: FOX2 [C4R1Q7_KOMPG]

549. 2-enoyl-CoA hydratase (3-hydroxyhexacosanoyl-CoA), EC 1.1.1.n12, 4.2.1.119
   H2O + trans-hexacos-2-enoyl-CoA -> (S)-3-hydroxyhexacosanoyl-CoA  (peroxisome)
   Genes: FOX2 [C4R1Q7_KOMPG]

550. 3-hydroxyacyl-CoA dehydrogenase (3-oxohexacosanoyl-CoA), EC 1.1.1.n12, 4.2.1.119
   (S)-3-hydroxyhexacosanoyl-CoA + NAD -> 3-oxohexacosanoyl-CoA + H+ + NADH  (peroxisome)
   Genes: FOX2 [C4R1Q7_KOMPG]

551. 2-enoyl-CoA hydratase (3-hydroxybutanoyl-CoA), EC 1.1.1.n12, 4.2.1.119
   H2O + but-2-enoyl-CoA -> (R)-3-hydroxybutanoyl-CoA  (peroxisome)
   Genes: FOX2 [C4R1Q7_KOMPG]

552. 3-hydroxyacyl-CoA dehydrogenase (3-oxobutanoyl-CoA), EC 1.1.1.n12, 4.2.1.119
   NAD + (R)-3-hydroxybutanoyl-CoA -> H+ + NADH + acetoacetyl-CoA  (peroxisome)
   Genes: FOX2 [C4R1Q7_KOMPG]

553. 2-enoyl-CoA hydratase (3-hydroxyhexanoyl-CoA), EC 1.1.1.n12, 4.2.1.119
   H2O + trans-hex-2-enoyl-CoA -> (R)-3-hydroxyhexanoyl-CoA  (peroxisome)
   Genes: FOX2 [C4R1Q7_KOMPG]

554. 3-hydroxyacyl-CoA dehydrogenase (3-oxohexanoyl-CoA), EC 1.1.1.n12, 4.2.1.119
   NAD + (R)-3-hydroxyhexanoyl-CoA -> H+ + NADH + 3-oxohexanoyl-CoA  (peroxisome)
   Genes: FOX2 [C4R1Q7_KOMPG]

555. 2-enoyl-CoA hydratase (3-hydroxyoctanoyl-CoA), EC 1.1.1.n12, 4.2.1.119
   H2O + trans-oct-2-enoyl-CoA -> (R)-3-hydroxyoctanoyl-CoA  (peroxisome)
   Genes: FOX2 [C4R1Q7_KOMPG]

556. 3-hydroxyacyl-CoA dehydrogenase (3-oxooctanoyl-CoA), EC 1.1.1.n12, 4.2.1.119
   NAD + (R)-3-hydroxyoctanoyl-CoA -> H+ + NADH + 3-oxooctanoyl-CoA  (peroxisome)
   Genes: FOX2 [C4R1Q7_KOMPG]

557. 2-enoyl-CoA hydratase (3-hydroxyicosanoyl-CoA), EC 1.1.1.n12, 4.2.1.119
   H2O + trans-icos-2-enoyl-CoA -> (R)-3-hydroxyicosanoyl-CoA  (peroxisome)
   Genes: FOX2 [C4R1Q7_KOMPG]

558. 3-hydroxyacyl-CoA dehydrogenase (3-oxoicosanoyl-CoA), EC 1.1.1.n12, 4.2.1.119
   NAD + (R)-3-hydroxyicosanoyl-CoA -> H+ + NADH + 3-oxoicosanoyl-CoA  (peroxisome)
   Genes: FOX2 [C4R1Q7_KOMPG]

559. 2-enoyl-CoA hydratase (3-hydroxydocosanoyl-CoA), EC 1.1.1.n12, 4.2.1.119
   H2O + trans-docos-2-enoyl-CoA -> (R)-3-hydroxydocosanoyl-CoA  (peroxisome)
   Genes: FOX2 [C4R1Q7_KOMPG]

560. 3-hydroxyacyl-CoA dehydrogenase (3-oxodocosanoyl-CoA), EC 1.1.1.n12, 4.2.1.119
   NAD + (R)-3-hydroxydocosanoyl-CoA -> H+ + NADH + 3-oxodocosanoyl-CoA  (peroxisome)
   Genes: FOX2 [C4R1Q7_KOMPG]

561. 2-enoyl-CoA hydratase (3-hydroxytetracosanoyl-CoA), EC 1.1.1.n12, 4.2.1.119
   H2O + trans-tetracos-2-enoyl-CoA -> (R)-3-hydroxytetracosanoyl-CoA  (peroxisome)
   Genes: FOX2 [C4R1Q7_KOMPG]

562. 3-hydroxyacyl-CoA dehydrogenase (3-oxotetracosanoyl-CoA), EC 1.1.1.n12, 4.2.1.119
   NAD + (R)-3-hydroxytetracosanoyl-CoA -> H+ + NADH + 3-oxotetracosanoyl-CoA  (peroxisome)
   Genes: FOX2 [C4R1Q7_KOMPG]

563. 2-enoyl-CoA hydratase (3-hydroxy-cis-hexadec-9-enoyl-CoA), EC 1.1.1.n12, 4.2.1.119
   H2O + trans-2,cis-9-hexadecadienoyl-CoA -> (R)-3-hydroxy-cis-hexadec-9-enoyl-CoA  (peroxisome)
   Genes: FOX2 [C4R1Q7_KOMPG]

564. 3-hydroxyacyl-CoA dehydrogenase (3-oxo-cis-hexadec-9-enoyl-CoA), EC 1.1.1.n12, 4.2.1.119
   NAD + (R)-3-hydroxy-cis-hexadec-9-enoyl-CoA -> H+ + NADH + 3-oxo-cis-hexadec-9-enoyl-CoA  (peroxisome)
   Genes: FOX2 [C4R1Q7_KOMPG]

565. 2-enoyl-CoA hydratase (3-hydroxy-cis-tetradec-7-enoyl-CoA), EC 1.1.1.n12, 4.2.1.119
   H2O + trans-2,cis-7-tetradecadienoyl-CoA -> (R)-3-hydroxy-cis-tetradec-7-enoyl-CoA  (peroxisome)
   Genes: FOX2 [C4R1Q7_KOMPG]

566. 3-hydroxyacyl-CoA dehydrogenase (3-oxo-cis-tetradec-7-enoyl-CoA), EC 1.1.1.n12, 4.2.1.119
   NAD + (R)-3-hydroxy-cis-tetradec-7-enoyl-CoA -> H+ + NADH + 3-oxo-cis-tetradec-7-enoyl-CoA  (peroxisome)
   Genes: FOX2 [C4R1Q7_KOMPG]

567. 2-enoyl-CoA hydratase (3-hydroxy-cis-dodec-5-enoyl-CoA), EC 1.1.1.n12, 4.2.1.119
   H2O + trans-2,cis-5-dodecadienoyl-CoA -> (R)-3-hydroxy-cis-dodec-5-enoyl-CoA  (peroxisome)
   Genes: FOX2 [C4R1Q7_KOMPG]

568. 3-hydroxyacyl-CoA dehydrogenase (3-oxo-cis-dodec-5-enoyl-CoA), EC 1.1.1.n12, 4.2.1.119
   NAD + (R)-3-hydroxy-cis-dodec-5-enoyl-CoA -> H+ + NADH + 3-oxo-cis-dodec-5-enoyl-CoA  (peroxisome)
   Genes: FOX2 [C4R1Q7_KOMPG]

569. 2-enoyl-CoA hydratase (3-hydroxy-cis-octadec-9-enoyl-CoA), EC 1.1.1.n12, 4.2.1.119
   H2O + trans-2,cis-9-octadecadienoyl-CoA -> (R)-3-hydroxy-cis-octadec-9-enoyl-CoA  (peroxisome)
   Genes: FOX2 [C4R1Q7_KOMPG]

570. 3-hydroxyacyl-CoA dehydrogenase (3-oxo-cis-octadec-9-enoyl-CoA), EC 1.1.1.n12, 4.2.1.119
   NAD + (R)-3-hydroxy-cis-octadec-9-enoyl-CoA -> H+ + NADH + 3-oxo-cis-octadec-9-enoyl-CoA  (peroxisome)
   Genes: FOX2 [C4R1Q7_KOMPG]

571. 2-enoyl-CoA hydratase (3-hydroxy-cis-hexadec-7-enoyl-CoA), EC 1.1.1.n12, 4.2.1.119
   H2O + trans-2,cis-7-hexadecadienoyl-CoA -> (R)-3-hydroxy-cis-hexadec-7-enoyl-CoA  (peroxisome)
   Genes: FOX2 [C4R1Q7_KOMPG]

572. 3-hydroxyacyl-CoA dehydrogenase (3-oxo-cis-hexadec-7-enoyl-CoA), EC 1.1.1.n12, 4.2.1.119
   NAD + (R)-3-hydroxy-cis-hexadec-7-enoyl-CoA -> H+ + NADH + 3-oxo-cis-hexadec-7-enoyl-CoA  (peroxisome)
   Genes: FOX2 [C4R1Q7_KOMPG]

573. 2-enoyl-CoA hydratase (3-hydroxy-cis-tetradec-5-enoyl-CoA), EC 1.1.1.n12, 4.2.1.119
   H2O + trans-2,cis-5-tetradecadienoyl-CoA -> (R)-3-hydroxy-cis-tetradec-5-enoyl-CoA  (peroxisome)
   Genes: FOX2 [C4R1Q7_KOMPG]

574. 3-hydroxyacyl-CoA dehydrogenase (3-oxo-cis-tetradec-5-enoyl-CoA), EC 1.1.1.n12, 4.2.1.119
   NAD + (R)-3-hydroxy-cis-tetradec-5-enoyl-CoA -> H+ + NADH + 3-oxo-cis-tetradec-5-enoyl-CoA  (peroxisome)
   Genes: FOX2 [C4R1Q7_KOMPG]

575. delta(3,5)-delta(2,4)-dienoyl-CoA isomerase (trans-3,cis-5-dodecadienoyl-CoA), EC 5.3.3.-
   trans-3,cis-5-dodecadienoyl-CoA -> trans-2,trans-4-dodecadienoyl-CoA  (peroxisome)
   Genes: DCI1 [YOR180C]

576. delta(3,5)-delta(2,4)-dienoyl-CoA isomerase (trans-3,cis-5-tetradecadienoyl-CoA), EC 5.3.3.-
   trans-3,cis-5-tetradecadienoyl-CoA -> trans-2,trans-4-tetradecadienoyl-CoA  (peroxisome)
   Genes: DCI1 [YOR180C]

577. taurcholate via ABC system
   ATP [cytoplasm] + H2O [cytoplasm] + taurocholic acid [cytoplasm] -> ADP [cytoplasm] + H+ [cytoplasm] + phosphate [cytoplasm] + taurocholic acid [vacuole]
   Genes: YBT1 [C4QWG7_KOMPG]

578. 4-aminobutyrate transport
   gamma-aminobutyrate [extracellular] + H+ [extracellular] -> gamma-aminobutyrate [cytoplasm] + H+ [cytoplasm]
   Genes: PUT4 [C4R1D0_KOMPG]

579. adenine transport
   adenine [extracellular] + H+ [extracellular] -> adenine [cytoplasm] + H+ [cytoplasm]
   Genes: FCY2 [C4R845_KOMPG] or FCY21 [YER060W] or FCY22 [YER060W-A] or TPN1 [C4QVE0_KOMPG]

580. adenine transport
   adenine [cytoplasm] -> adenine [mitochondrion]

581. adenine transport (reversible)
   adenine [mitochondrion] -> adenine [cytoplasm]

582. ADP/ATP transporter
   ADP [cytoplasm] + ATP [mitochondrion] -> ADP [mitochondrion] + ATP [cytoplasm]
   Genes: PET9 [C4R760_KOMPG] or AAC3 [YBR085W]

583. ADP/ATP transporter
   ADP [peroxisome] + ATP [cytoplasm] + H+ [peroxisome] -> ADP [cytoplasm] + ATP [peroxisome] + H+ [cytoplasm]
   Genes: ANT1 [C4R7L6_KOMPG]

584. allantoate uniport
   allantoate [extracellular] -> allantoate [cytoplasm]
   Genes: DAL5 [C4QWN9_KOMPG]

585. allantoin uniport
   allantoin [extracellular] -> allantoin [cytoplasm]
   Genes: DAL4 [YIR028W]

586. ammonia transport
   ammonium [extracellular] -> ammonium [cytoplasm]
   Genes: MEP1 [C4R1Z3_KOMPG] or MEP2 [C4QYB6_KOMPG] or MEP3 [YPR138C]

587. AMP/ATP transporter
   AMP [peroxisome] + ATP [cytoplasm] + H+ [peroxisome] -> AMP [cytoplasm] + ATP [peroxisome] + H+ [cytoplasm]
   Genes: ANT1 [C4R7L6_KOMPG]

588. biotin uptake
   biotin [extracellular] + H+ [extracellular] -> biotin [cytoplasm] + H+ [cytoplasm]
   Genes: VHT1 [C4QVT0_KOMPG]

589. coenzyme A transport
   CoA [cytoplasm] -> CoA [mitochondrion]
   Genes: LEU5 [C4QVP1_KOMPG]

590. cytosine transport
   cytosine [extracellular] + H+ [extracellular] -> cytosine [cytoplasm] + H+ [cytoplasm]
   Genes: FCY2 [C4R845_KOMPG] or FCY21 [YER060W] or FCY22 [YER060W-A] or TPN1 [C4QVE0_KOMPG]

591. fadH2 transport
   FADH2 [mitochondrion] -> FADH2 [cytoplasm]
   Genes: FLX1 [C4R4J4_KOMPG]

592. glutathione transport
   glutathione [extracellular] -> glutathione [cytoplasm]
   Genes: OPT1 [C4R6K9_KOMPG]

593. reduced glutathione via ABC system
   ATP [cytoplasm] + glutathione [cytoplasm] + H2O [cytoplasm] -> ADP [cytoplasm] + glutathione [vacuole] + H+ [cytoplasm] + phosphate [cytoplasm]
   Genes: YCF1 [YDR135C]

594. glutathione transport (reversible)
   glutathione [vacuole] -> glutathione [cytoplasm]
   Genes: YCF1 [YDR135C] or BPT1 [YLL015W]

595. glutathione transport
   glutathione [cytoplasm] -> glutathione [vacuole]
   Genes: YCF1 [YDR135C] or BPT1 [YLL015W]

596. (5-glutamyl)-peptide:amino-acid 5-glutamyltransferase, EC 3.4.-.-
   glutathione + H2O -> L-cysteinylglycine + L-glutamate  (cytoplasm)
   Genes: DUG2 [C4QXK0_KOMPG] and DUG3 [C4QYC0_KOMPG]

597. Glutathione S-transferase 1 (EC 2.5.1.18) (GST-I)
   glutathione + RX -> HX + R-S-glutathione  (cytoplasm)
   Genes: GTO3 [YMR251W] or ECM4 [YKR076W]

598. Glutathione S-transferase 1 (EC 2.5.1.18) (GST-I) (reversible)
   HX + R-S-glutathione -> glutathione + RX  (cytoplasm)
   Genes: GTO3 [YMR251W] or ECM4 [YKR076W]

599. glutathione:dehydroascorbate oxidoreductase, EC 2.5.1.18, 1.8.5.1
   2 glutathione + dehydroascorbate -> glutathione disulfide + ascorbate  (cytoplasm)
   Genes: ECM4 [YKR076W]

600. glutathione:dehydroascorbate oxidoreductase (reversible), EC 2.5.1.18, 1.8.5.1
   glutathione disulfide + ascorbate -> 2 glutathione + dehydroascorbate  (cytoplasm)
   Genes: ECM4 [YKR076W]

601. glutathione transport
   glutathione [cytoplasm] -> glutathione [endoplasmic reticulum]

602. Glutathione S-transferase 1 (EC 2.5.1.18) (GST-I)
   RX + glutathione -> HX + R-S-glutathione  (endoplasmic reticulum)
   Genes: GTT1 [C4R2T6_KOMPG]

603. Glutathione S-transferase 1 (EC 2.5.1.18) (GST-I) (reversible)
   HX + R-S-glutathione -> RX + glutathione  (endoplasmic reticulum)
   Genes: GTT1 [C4R2T6_KOMPG]

604. glutathione transport (reversible)
   glutathione [endoplasmic reticulum] -> glutathione [cytoplasm]

605. Glutathione-specific gamma-glutamylcyclotransferase (Gamma-GCG) (EC 4.3.2.-) (No1)
   glutathione + 9.4805e-08 prot_C4QVW0 -> L-cysteinylglycine + 5-oxo-L-proline  (cytoplasm)
   Genes: GCG1 [C4QVW0_KOMPG]

606. 5-oxo-L-proline amidohydrolase (ATP-hydrolysing), EC 3.5.2.9
   ATP + 2 H2O + 5-oxo-L-proline -> ADP + H+ + L-glutamate + phosphate  (cytoplasm)
   Genes: OXP1 [C4R1W2_KOMPG]

607. glycogen vacuolar 'transport' via autophagy
   glycogen [cytoplasm] -> glycogen [vacuole]

608. GTP/GDP translocase
   GDP [mitochondrion] + GTP [cytoplasm] + H+ [cytoplasm] -> GDP [cytoplasm] + GTP [mitochondrion] + H+ [mitochondrion]
   Genes: GGC1 [C4R406_KOMPG]

609. inositol transport
   H+ [extracellular] + myo-inositol [extracellular] -> H+ [cytoplasm] + myo-inositol [cytoplasm]
   Genes: ITR1 [YDR497C] or ITR2 [C4R0U5_KOMPG]